Organism: Limisphaera ngatamarikiensis. Proteins placed by automatic annotation (unreviewed entries).

Sub-pathway: glycerone phosphate from L-rhamnose
Step 1 of 3: L-rhamnose isomerase (EC 5.3.1.14). Genes: rhaA (G4L39_08040, A0A6M1RPJ6)
  L-rhamnopyranose = L-rhamnulose [RHEA:23160]

Pathway: L-rhamnose degradation (carbohydrate degradation) in Limisphaera ngatamarikiensis.
